Organism: Cardamine hirsuta
Source: MapMan bin assignment (PLAZA 5.0)

Genes assigned to this bin (14):
CARHR058600, CARHR058710, CARHR214860, CARHR088380, CARHR137100, CARHR168360, CARHR214810, CARHR214830, CARHR172120, CARHR214760, CARHR214750, CARHR214840, CARHR272990, CARHR235580

MapMan bin: Protein homeostasis > ubiquitin-proteasome system > ubiquitin-fold protein conjugation > ubiquitin conjugation (ubiquitylation) > ubiquitin-ligase E3 activities > RING-domain E3 ligase activities > E3 ubiquitin ligase (SINA)
Identifier: 19.2.2.1.4.3.5
Parent bin: Protein homeostasis > ubiquitin-proteasome system > ubiquitin-fold protein conjugation > ubiquitin conjugation (ubiquitylation) > ubiquitin-ligase E3 activities > RING-domain E3 ligase activities
